Triacylglycerol biosynthesis in Polaribacter haliotis

Class: Glycerolipid metabolism. Proteins placed by automatic annotation (unreviewed entries).

Member: diacylglycerol O-acyltransferase (EC 2.3.1.20). Genes: H9I45_06155 (A0A7L8AJ67)
  an acyl-CoA + a 1,2-diacyl-sn-glycerol = a triacyl-sn-glycerol + CoA [RHEA:10868]
